Pathway: Glycerolipid metabolism - Xanthomonas vesicatoria
KEGG pathway xve00561
Organism: Xanthomonas vesicatoria (Prokaryotes > Bacteria > other Gammaproteobacteria > Xanthomonas)
Projected from a reference pathway through KEGG orthologs, so not all of it need apply to this organism.
Class: Metabolism > Lipid metabolism

Reactions:
* sn-Glycerol 3-phosphate => 1-Acyl-sn-glycerol 3-phosphate. sn-Glycerol 3-phosphate + Acyl-CoA <=> 1-Acyl-sn-glycerol 3-phosphate + CoA (R00851, EC 2.3.1.15). Catalysed by glycerol-3-phosphate O-acyltransferase: BJD12_11970.
* 1-Acyl-sn-glycerol 3-phosphate => Phosphatidate. Phosphatidate + CoA <=> 1-Acyl-sn-glycerol 3-phosphate + Acyl-CoA (R02241, EC 2.3.1.51). Catalysed by 1-acyl-sn-glycerol-3-phosphate acyltransferase: BJD12_11180.
* Glycerol => sn-Glycerol 3-phosphate. ATP + Glycerol <=> ADP + sn-Glycerol 3-phosphate (R00847, EC 2.7.1.30). Catalysed by glycerol kinase: BJD12_14520.
* 1,2-Diacyl-sn-glycerol => Phosphatidate. ATP + 1,2-Diacyl-sn-glycerol <=> ADP + Phosphatidate (R02240, EC 2.7.1.107). Catalysed by diacylglycerol kinase (ATP): BJD12_17190.
* D-Glyceraldehyde <=> D-Glycerate. D-Glyceraldehyde + NAD+ + H2O <=> D-Glycerate + NADH + H+ (R01752, EC 1.2.1.3). Catalysed by aldehyde dehydrogenase (NAD+): BJD12_17325.
* D-Glycerate => 2-Phospho-D-glycerate. D-Glycerate + ATP <=> 2-Phospho-D-glycerate + ADP (R08572, EC 2.7.1.165). Catalysed by glycerate 2-kinase: BJD12_12435.
* Glycerol <=> D-Glyceraldehyde. Glycerol + NADP+ <=> D-Glyceraldehyde + NADPH + H+ (R01041, EC 1.1.1.2). Catalysed by alcohol dehydrogenase (NADP+): BJD12_12695, BJD12_19230.
